EMBL GEMs Planococcus maritimus Y42: Transport
Organism: Planococcus maritimus Y42
91 reactions and 90 genes.
The model file names no subsystems; reactions are grouped by the subsystem or pathway that their identifiers have in BiGG, VMH, KEGG or MetaCyc, so a group may be only a fragment of its pathway.

reaction | equation | compartment | EC | gene rule | PMID
2 Phosphoglycolate transport inout via proton symport | H+ [extracellular space] + 2-Phosphoglycolate [extracellular space] <=> 2-Phosphoglycolate [cytosol] + H+ [cytosol] | several | - | - | -
3  AMP transport inout via proton symport | 3'-AMP [extracellular space] + H+ [extracellular space] <=> H+ [cytosol] + 3'-AMP [cytosol] | several | - | - | -
3  CMP transport in via proton symport | 3'-cmp [extracellular space] + H+ [extracellular space] <=> H+ [cytosol] + 3'-cmp [cytosol] | several | - | - | -
Guanosine 3  phsophate transport inout via proton symport | 3'-GMP [extracellular space] + H+ [extracellular space] <=> H+ [cytosol] + 3'-GMP [cytosol] | several | - | - | -
3  UMP transport in via proton symport | 3'-UMP [extracellular space] + H+ [extracellular space] <=> H+ [cytosol] + 3'-UMP [cytosol] | several | - | - | -
L arabinitol transport via passive diffusion | L Arabinitol [extracellular space] <=> L Arabinitol [cytosol] | several | - | - | -
Acetoin transport via ABC system | ATP [cytosol] + H2O [cytosol] + R Acetoin [extracellular space] => ADP [cytosol] + H+ [cytosol] + Phosphate [cytosol] + R Acetoin [cytosol] | several | - | - | -
L-arabinose transport via proton symport | L-Arabinose [extracellular space] + H+ [extracellular space] <=> L-Arabinose [cytosol] + H+ [cytosol] | several | - | WP_077590732.1 | -
L aspartate reversible transport via proton symport | L-Aspartate [extracellular space] + H+ [extracellular space] <=> L-Aspartate [cytosol] + H+ [cytosol] | several | - | WP_077589469.1 | -
Butanesulfonate transport via ABC system | ATP [cytosol] + H2O [cytosol] + Butanesulfonate [extracellular space] => ADP [cytosol] + H+ [cytosol] + Phosphate [cytosol] + Butanesulfonate [cytosol] | several | - | WP_077590568.1 and WP_077590569.1 and WP_077590570.1 | -
Cadminum transport out via antiport | Cadmium [cytosol] + H+ [extracellular space] + Potassium [extracellular space] => H+ [cytosol] + Potassium [cytosol] + Cadmium [extracellular space] | several | - | WP_077590502.1 | -
Oligo-cellulose (6) transport via ABC system | ATP [cytosol] + H2O [cytosol] + Cellulose (n=6 repeating units) [extracellular space] => ADP [cytosol] + H+ [cytosol] + Phosphate [cytosol] + Cellulose (n=6 repeating units) [cytosol] | several | - | - | -
Choline transport via ABC system | ATP [cytosol] + H2O [cytosol] + Choline [extracellular space] => ADP [cytosol] + Choline [cytosol] + H+ [cytosol] + Phosphate [cytosol] | several | - | WP_077589462.1 and WP_077590952.1 | -
Choline sulfate transport in via ABC system | ATP [cytosol] + H2O [cytosol] + Choline sulfate [extracellular space] => ADP [cytosol] + H+ [cytosol] + Phosphate [cytosol] + Choline sulfate [cytosol] | several | - | - | -
Citrate transport in via Ni complex | Citrate [extracellular space] + H+ [extracellular space] + Nickel [extracellular space] => Citrate [cytosol] + H+ [cytosol] + Nickel [cytosol] | several | - | - | -
Copper export via ATPase | ATP [cytosol] + Cu2+ [cytosol] + H2O [cytosol] => ADP [cytosol] + H+ [cytosol] + Phosphate [cytosol] + Cu2+ [extracellular space] | several | 3.6.3.4 | WP_077588525.1 or WP_077589117.1 or WP_077589127.1 or WP_077591261.1 | -
Cytidine transport in via proton symport | Cytidine [extracellular space] + H+ [extracellular space] => Cytidine [cytosol] + H+ [cytosol] | several | - | WP_077590411.1 | -
Diacetyl transport out via proton antiport | H+ [extracellular space] + Diacetyl [cytosol] => H+ [cytosol] + Diacetyl [extracellular space] | several | - | - | -
D-alanine transport via proton symport | D-Alanine [extracellular space] + H+ [extracellular space] <=> D-Alanine [cytosol] + H+ [cytosol] | several | - | WP_077588371.1 | -
Dodecanoate transport via proton symport | Dodecanoate (n-C12:0) [periplasm] + H+ [periplasm] => Dodecanoate (n-C12:0) [cytosol] + H+ [cytosol] | several | - | - | -
Dextrin transport in via proton symport | H+ [extracellular space] + Dextrin [extracellular space] => H+ [cytosol] + Dextrin [cytosol] | several | - | - | -
Dipeptide transport via ABC system  cgly | ATP [cytosol] + H2O [cytosol] + Cys-Gly [extracellular space] => ADP [cytosol] + Cys-Gly [cytosol] + H+ [cytosol] + Phosphate [cytosol] | several | - | WP_077590489.1 and WP_077590492.1 and WP_077590493.1 and WP_077590704.1 | -
D-serine transport via proton symport | H+ [extracellular space] + D-Serine [extracellular space] <=> H+ [cytosol] + D-Serine [cytosol] | several | - | WP_077588371.1 | -
Ethanesulfonate transport via ABC system | ATP [cytosol] + H2O [cytosol] + Ethanesulfonate [extracellular space] => ADP [cytosol] + H+ [cytosol] + Phosphate [cytosol] + Ethanesulfonate [cytosol] | several | - | WP_077590568.1 and WP_077590569.1 and WP_077590570.1 | -
Iron (II) transport via ABC system | ATP [cytosol] + H2O [cytosol] + Fe2+ [extracellular space] => ADP [cytosol] + Fe2+ [cytosol] + H+ [cytosol] + Phosphate [cytosol] | several | - | WP_077588786.1 or WP_077590828.1 | -
Iron  III  dicitrate transport via ABC system | ATP [cytosol] + H2O [cytosol] + 2 Citrate [extracellular space] + Fe3+ [extracellular space] => ADP [cytosol] + 2 Citrate [cytosol] + Fe3+ [cytosol] + H+ [cytosol] + Phosphate [cytosol] | several | - | WP_077590479.1 and WP_077590480.1 and WP_077590481.1 | -
D-fructose transport via PEP:Pyr PTS | Phosphoenolpyruvate [cytosol] + D-Fructose [extracellular space] => D-Fructose 1-phosphate [cytosol] + Pyruvate [cytosol] | several | - | WP_077589321.1 or (WP_077589321.1 and WP_077589324.1 and WP_077589325.1) | -
Fumarate reversible transport via symport | Fumarate [extracellular space] + H+ [extracellular space] <=> Fumarate [cytosol] + H+ [cytosol] | several | - | WP_077588087.1 | -
Galactitol transport via PEP:Pyr PTS | Phosphoenolpyruvate [cytosol] + Galactitol [extracellular space] => Galactitol 1-phosphate [cytosol] + Pyruvate [cytosol] | several | - | - | -
D gluconate transport via proton symport | H+ [extracellular space] + D Gluconate [extracellular space] => H+ [cytosol] + D Gluconate [cytosol] | several | - | WP_077588273.1 | -
D-gluconate transport via proton symport, reversible | D-Gluconate [extracellular space] + H+ [extracellular space] <=> D-Gluconate [cytosol] + H+ [cytosol] | several | - | WP_077588273.1 or WP_077588804.1 | -
L-glutamine transport via ABC system | ATP [cytosol] + H2O [cytosol] + L-Glutamine [extracellular space] => ADP [cytosol] + L-Glutamine [cytosol] + H+ [cytosol] + Phosphate [cytosol] | several | 3.6.3.21 | (WP_077587877.1 and WP_077590373.1 and WP_077590859.1) or (WP_077587921.1 and WP_077587922.1 and WP_077587923.1) | -
L-glutamate transport via ABC system | ATP [cytosol] + H2O [cytosol] + L-Glutamate [extracellular space] => ADP [cytosol] + L-Glutamate [cytosol] + H+ [cytosol] + Phosphate [cytosol] | several | 3.6.3.21 | WP_077587877.1 and WP_077587878.1 | -
L glutamate transport via proton symport  reversible | L-Glutamate [extracellular space] + H+ [extracellular space] <=> L-Glutamate [cytosol] + H+ [cytosol] | several | - | WP_077589469.1 | -
Na+/glutamate symport | L-Glutamate [extracellular space] + Sodium [extracellular space] => L-Glutamate [cytosol] + Sodium [cytosol] | several | - | WP_077589469.1 | -
Glycine betaine transport via ABC system | ATP [cytosol] + H2O [cytosol] + Glycine betaine [extracellular space] => ADP [cytosol] + Glycine betaine [cytosol] + H+ [cytosol] + Phosphate [cytosol] | several | - | WP_077589462.1 and WP_077590952.1 | -
Glycine betaine transport via proton symport, reversible | Glycine betaine [extracellular space] + H+ [extracellular space] <=> Glycine betaine [cytosol] + H+ [cytosol] | several | - | WP_077588063.1 or WP_077588557.1 | -
Sn-Glycerol 3-phosphate transport via ABC system | ATP [cytosol] + H2O [cytosol] + Glycerol 3-phosphate [extracellular space] => ADP [cytosol] + Glycerol 3-phosphate [cytosol] + H+ [cytosol] + Phosphate [cytosol] | several | 3.6.3.20 | WP_077591318.1 and WP_077591323.1 and WP_077591362.1 | -
Hexanesulfonate transport via ABC system | ATP [cytosol] + H2O [cytosol] + Hexanesulfonate [extracellular space] => ADP [cytosol] + H+ [cytosol] + Phosphate [cytosol] + Hexanesulfonate [cytosol] | several | - | WP_077590568.1 and WP_077590569.1 and WP_077590570.1 | -
L isoleucine reversible transport via proton symport | H+ [extracellular space] + L-Isoleucine [extracellular space] <=> H+ [cytosol] + L-Isoleucine [cytosol] | several | - | WP_077589209.1 | -
Inositol transport in via proton symport | H+ [extracellular space] + Myo-Inositol [extracellular space] <=> H+ [cytosol] + Myo-Inositol [cytosol] | several | - | WP_077588258.1 | -
Isethionate transport via ABC system | ATP [cytosol] + H2O [cytosol] + Isethionate [extracellular space] => ADP [cytosol] + H+ [cytosol] + Phosphate [cytosol] + Isethionate [cytosol] | several | - | WP_077590568.1 and WP_077590569.1 and WP_077590570.1 | -
Potassium transport via uniport (facilitated diffusion) | Potassium [extracellular space] => Potassium [cytosol] | several | - | WP_077589483.1 | -
Cysteate transport via ABC system | ATP [cytosol] + H2O [cytosol] + L-Cysteate [extracellular space] => ADP [cytosol] + H+ [cytosol] + Phosphate [cytosol] + L-Cysteate [cytosol] | several | - | WP_077590568.1 and WP_077590569.1 and WP_077590570.1 | -
L leucine reversible transport via proton symport | H+ [extracellular space] + L-Leucine [extracellular space] <=> H+ [cytosol] + L-Leucine [cytosol] | several | - | WP_077589209.1 | -
L lysine transport out via proton antiport reversible | L-Lysine [cytosol] + H+ [extracellular space] => H+ [cytosol] + L-Lysine [extracellular space] | several | - | WP_077590469.1 or WP_077590501.1 | -
Malate HNa lactate antiporter | L-Lactate [cytosol] + Sodium [cytosol] + 2 H+ [extracellular space] + L-Malate [extracellular space] => 2 H+ [cytosol] + L-Malate [cytosol] + L-Lactate [extracellular space] + Sodium [extracellular space] | several | - | WP_077591077.1 | -
L malate reversible transport via proton symport | H+ [extracellular space] + L-Malate [extracellular space] <=> H+ [cytosol] + L-Malate [cytosol] | several | - | WP_077588087.1 | -
Namalate symporter | L-Malate [extracellular space] + Sodium [extracellular space] => L-Malate [cytosol] + Sodium [cytosol] | several | - | WP_077589982.1 | -
Maltose transport via ABC system | ATP [cytosol] + H2O [cytosol] + Maltose [extracellular space] => ADP [cytosol] + H+ [cytosol] + Maltose [cytosol] + Phosphate [cytosol] | several | 3.6.3.19 | WP_077587824.1 and WP_077587825.1 and WP_077590723.1 | -
MALTHPabc | ATP [cytosol] + H2O [cytosol] + Maltoheptaose [extracellular space] => ADP [cytosol] + H+ [cytosol] + Maltoheptaose [cytosol] + Phosphate [cytosol] | several | - | - | -
L-methionine transport via ABC system | ATP [cytosol] + H2O [cytosol] + L-Methionine [extracellular space] => ADP [cytosol] + H+ [cytosol] + L-Methionine [cytosol] + Phosphate [cytosol] | several | - | (WP_077588567.1 and WP_077588568.1 and WP_077590911.1) or (WP_077590291.1 and WP_077590292.1 and WP_077590293.1) | -
L methionine S oxide transport via ABC system | ATP [cytosol] + H2O [cytosol] + L Methionine S oxide [extracellular space] => ADP [cytosol] + H+ [cytosol] + Phosphate [cytosol] + L Methionine S oxide [cytosol] | several | - | WP_077588567.1 and WP_077588568.1 and WP_077590911.1 | -
L methionine R oxide transport via ABC system | ATP [cytosol] + H2O [cytosol] + L methionine R oxide [extracellular space] => ADP [cytosol] + H+ [cytosol] + Phosphate [cytosol] + L methionine R oxide [cytosol] | several | - | WP_077588567.1 and WP_077588568.1 and WP_077590911.1 | -
Magnesium transport in/out via permease (no H+) | Magnesium [extracellular space] => Magnesium [cytosol] | several | - | WP_077587914.1 or WP_077588880.1 or WP_077589796.1 | -
Manganese transport via ABC system | ATP [cytosol] + H2O [cytosol] + Mn2+ [extracellular space] => ADP [cytosol] + H+ [cytosol] + Mn2+ [cytosol] + Phosphate [cytosol] | several | 3.6.3.35 | WP_077590674.1 or (WP_077588870.1 and WP_077588871.1) | -
Mannitol transport via PEP:Pyr PTS | Phosphoenolpyruvate [cytosol] + D-Mannitol [extracellular space] => D-Mannitol 1-phosphate [cytosol] + Pyruvate [cytosol] | several | - | WP_077589324.1 and WP_077589325.1 and WP_077590796.1 | -
Manganese transport in via proton symport | H+ [extracellular space] + Mn2+ [extracellular space] => H+ [cytosol] + Mn2+ [cytosol] | several | - | WP_077590416.1 | -
Methanesulfonate transport via ABC system | ATP [cytosol] + H2O [cytosol] + Methanesulfonate [extracellular space] => ADP [cytosol] + H+ [cytosol] + Methanesulfonate [cytosol] + Phosphate [cytosol] | several | - | WP_077590568.1 and WP_077590569.1 and WP_077590570.1 | -
Sodium proton antiporter (H:NA is 2) | Sodium [cytosol] + 2 H+ [extracellular space] => 2 H+ [cytosol] + Sodium [extracellular space] | several | - | WP_077587645.1 | -
Ammonia ireversible transport (periplasm) | H+ [periplasm] + Ammonium [periplasm] => H+ [cytosol] + Ammonium [cytosol] | several | - | WP_077588292.1 | -
Nitrite transport out via proton antiport | Nitrite [cytosol] + H+ [extracellular space] => H+ [cytosol] + Nitrite [extracellular space] | several | - | WP_077587812.1 | -
Octadecenoate transport via proton symport | H+ [periplasm] + Octadecenoate (n-C18:1) [periplasm] => H+ [cytosol] + Octadecenoate (n-C18:1) [cytosol] | several | - | - | -
Pdima translocase | Phthiocerol dimycocerosate A (Mtb) [cytosol] => Phthiocerol dimycocerosate A (Mtb) [extracellular space] | several | - | - | -
Phosphate transport via ABC system | ATP [cytosol] + H2O [cytosol] + Phosphate [extracellular space] => ADP [cytosol] + H+ [cytosol] + 2 Phosphate [cytosol] | several | 3.6.3.27 | WP_077590848.1 or (WP_077589074.1 and WP_077589079.1 and WP_077590578.1 and WP_077591297.1) | -
Phosphate transport in/out via three Na+ symporter | 3 Sodium [extracellular space] + Phosphate [extracellular space] => 3 Sodium [cytosol] + Phosphate [cytosol] | several | - | WP_077588876.1 | -
L-proline transport via ABC system | ATP [cytosol] + H2O [cytosol] + L-Proline [extracellular space] => ADP [cytosol] + H+ [cytosol] + Phosphate [cytosol] + L-Proline [cytosol] | several | - | WP_077589462.1 and WP_077590952.1 | -
Raffinose transport in via proton symport | H+ [extracellular space] + Raffinose [extracellular space] => H+ [cytosol] + Raffinose [cytosol] | several | - | - | -
Riboflavin transport in via proton symport | H+ [extracellular space] + Riboflavin [extracellular space] => H+ [cytosol] + Riboflavin [cytosol] | several | - | WP_077589547.1 | -
Sulfate transport in via proton symport | H+ [extracellular space] + Sulfate [extracellular space] => H+ [cytosol] + Sulfate [cytosol] | several | - | WP_077589396.1 or WP_077590441.1 or WP_077590651.1 | -
Sulfur diffusion | Sulfur [extracellular space] <=> Sulfur [cytosol] | several | - | none (spontaneous) | -
Sucrose transport via PEP:Pyr PTS | Phosphoenolpyruvate [cytosol] + Sucrose [extracellular space] => Pyruvate [cytosol] + Sucrose 6-phosphate [cytosol] | several | - | - | -
Sulfoacetate transport via ABC system | ATP [cytosol] + H2O [cytosol] + Sulfoacetate [extracellular space] => ADP [cytosol] + H+ [cytosol] + Phosphate [cytosol] + Sulfoacetate [cytosol] | several | - | WP_077590568.1 and WP_077590569.1 and WP_077590570.1 | -
Sulfate transport via ABC system | ATP [cytosol] + H2O [cytosol] + Sulfate [extracellular space] => ADP [cytosol] + H+ [cytosol] + Phosphate [cytosol] + Sulfate [cytosol] | several | 3.6.3.25 | WP_077590652.1 | -
Taurine transport via ABC system | ATP [cytosol] + H2O [cytosol] + Taurine [extracellular space] => ADP [cytosol] + H+ [cytosol] + Phosphate [cytosol] + Taurine [cytosol] | several | 3.6.3.36 | WP_077590568.1 and WP_077590569.1 and WP_077590570.1 | -
Thiamine transport via ABC system | ATP [cytosol] + H2O [cytosol] + Thiamin [extracellular space] => ADP [cytosol] + H+ [cytosol] + Phosphate [cytosol] + Thiamin [cytosol] | several | - | - | -
Thymidine transport in via proton symport | H+ [extracellular space] + Thymidine [extracellular space] => H+ [cytosol] + Thymidine [cytosol] | several | - | WP_077590411.1 | -
Thymine transport inout via proton symport | H+ [extracellular space] + Thymine [extracellular space] <=> H+ [cytosol] + Thymine [cytosol] | several | - | - | -
Trehalose transport via PEP:Pyr PTS | Phosphoenolpyruvate [cytosol] + Trehalose [extracellular space] => Pyruvate [cytosol] + Alpha,alpha'-Trehalose 6-phosphate [cytosol] | several | 2.7.1.69 | - | -
L tryptophan reversible transport via proton symport | H+ [extracellular space] + L-Tryptophan [extracellular space] <=> H+ [cytosol] + L-Tryptophan [cytosol] | several | - | WP_077588439.1 | -
Thiosulfate transport via ABC system | ATP [cytosol] + H2O [cytosol] + Thiosulfate [extracellular space] => ADP [cytosol] + H+ [cytosol] + Phosphate [cytosol] + Thiosulfate [cytosol] | several | 3.6.3.25 | WP_077590652.1 | -
Uracil transport in via proton symport | H+ [extracellular space] + Uracil [extracellular space] => H+ [cytosol] + Uracil [cytosol] | several | - | WP_077589682.1 | -
Urate permease | H+ [extracellular space] + Urate [extracellular space] <=> H+ [cytosol] + Urate [cytosol] | several | - | WP_077587781.1 | -
L valine reversible transport via proton symport | H+ [extracellular space] + L-Valine [extracellular space] <=> H+ [cytosol] + L-Valine [cytosol] | several | - | WP_077589209.1 | -
Xanthine transport in via proton symport | H+ [extracellular space] + Xanthine [extracellular space] => H+ [cytosol] + Xanthine [cytosol] | several | - | WP_077587781.1 | -
D-xylose transport via ABC system | ATP [cytosol] + H2O [cytosol] + D-Xylose [extracellular space] => ADP [cytosol] + H+ [cytosol] + Phosphate [cytosol] + D-Xylose [cytosol] | several | - | WP_077590714.1 and WP_077590715.1 and WP_077590716.1 | -
D-xylose transport in via proton symport | H+ [extracellular space] + D-Xylose [extracellular space] => H+ [cytosol] + D-Xylose [cytosol] | several | - | WP_077590732.1 | -
Cobalt transport via ABC system | ATP [cytosol] + H2O [cytosol] + Co2+ [extracellular space] => ADP [cytosol] + Co2+ [cytosol] + H+ [cytosol] + Phosphate [cytosol] | several | - | (WP_077589212.1 and WP_077590962.1) or (WP_077587673.1 and WP_077587674.1 and WP_077587675.1) | -
Cobalt (Co+2) transport via diffusion (extracellular to cytoplasm) | Co2+ [cytosol] <=> Co2+ [extracellular space] | several | - | - | -
Zinc transport out via antiport | Zinc [cytosol] + H+ [extracellular space] + Potassium [extracellular space] => H+ [cytosol] + Potassium [cytosol] + Zinc [extracellular space] | several | - | WP_077590502.1 | -
Zinc transport via ABC system | ATP [cytosol] + H2O [cytosol] + Zinc [extracellular space] => ADP [cytosol] + H+ [cytosol] + Phosphate [cytosol] + Zinc [cytosol] | several | 3.6.3.5 | WP_077590674.1 or (WP_077588870.1 and WP_077588871.1) | -

Genes: WP_077590732.1, WP_077589469.1, WP_077590568.1, WP_077590569.1, WP_077590570.1, WP_077590502.1, WP_077589462.1, WP_077590952.1, WP_077589212.1, WP_077590962.1, WP_077587673.1, WP_077587674.1, WP_077587675.1, WP_077588525.1, WP_077589117.1, WP_077589127.1, WP_077591261.1, WP_077590411.1, WP_077588371.1, WP_077590489.1, WP_077590492.1, WP_077590493.1, WP_077590704.1, WP_077588786.1, WP_077590828.1, WP_077590479.1, WP_077590480.1, WP_077590481.1, WP_077589321.1, WP_077589324.1, WP_077589325.1, WP_077588087.1, WP_077588273.1, WP_077588804.1, WP_077587877.1, WP_077590373.1, WP_077590859.1, WP_077587921.1, WP_077587922.1, WP_077587923.1, WP_077587878.1, WP_077588063.1, WP_077588557.1, WP_077591318.1, WP_077591323.1, WP_077591362.1, WP_077589209.1, WP_077588258.1, WP_077589483.1, WP_077590469.1, WP_077590501.1, WP_077591077.1, WP_077589982.1, WP_077587824.1, WP_077587825.1, WP_077590723.1, WP_077588567.1, WP_077588568.1, WP_077590911.1, WP_077590291.1, WP_077590292.1, WP_077590293.1, WP_077587914.1, WP_077588880.1, WP_077589796.1, WP_077590674.1, WP_077588870.1, WP_077588871.1, WP_077590796.1, WP_077590416.1, WP_077587645.1, WP_077588292.1, WP_077587812.1, WP_077590848.1, WP_077589074.1, WP_077589079.1, WP_077590578.1, WP_077591297.1, WP_077588876.1, WP_077589547.1, WP_077589396.1, WP_077590441.1, WP_077590651.1, WP_077590652.1, WP_077588439.1, WP_077589682.1, WP_077587781.1, WP_077590714.1, WP_077590715.1, WP_077590716.1